# Pyruvate metabolism - Ignicoccus hospitalis
KEGG pathway iho00620
Organism: Ignicoccus hospitalis (Prokaryotes > Archaea > Thermoproteota > Ignicoccus)
The steps and any description are KEGG's general ones. This genome's genes are matched to them by orthology.
Class: Metabolism > Carbohydrate metabolism

## CAM (Crassulacean acid metabolism), dark (module M00168, complete in this genome)
Step 1: Phosphoenolpyruvate + CO2 => Oxaloacetate. Orthophosphate + Oxaloacetate <=> H2O + Phosphoenolpyruvate + CO2 (R00345, EC 4.1.1.31). Catalysed by phosphoenolpyruvate carboxylase: Igni_0341.
Step 2: Oxaloacetate <=> (S)-Malate. (S)-Malate + NAD+ <=> Oxaloacetate + NADH + H+ (R00342, EC 1.1.1.37). Catalysed by malate dehydrogenase: Igni_1263.

## Further reactions
* Pyruvate <=> Acetyl-CoA. 2 Reduced ferredoxin + Acetyl-CoA + CO2 + 2 H+ <=> 2 Oxidized ferredoxin + Pyruvate + CoA (R01196, EC 1.2.7.1, 1.2.7.11). Catalysed by pyruvate ferredoxin oxidoreductase alpha subunit: Igni_1258; pyruvate ferredoxin oxidoreductase beta subunit: Igni_1259; pyruvate ferredoxin oxidoreductase delta subunit: Igni_1257; pyruvate ferredoxin oxidoreductase gamma subunit: Igni_1256; 2-oxoglutarate/2-oxoacid ferredoxin oxidoreductase subunit alpha: Igni_1078; 2-oxoglutarate/2-oxoacid ferredoxin oxidoreductase subunit beta: Igni_1077.
* Pyruvate <=> Phosphoenolpyruvate. ATP + Pyruvate + H2O <=> AMP + Phosphoenolpyruvate + Orthophosphate (R00199, EC 2.7.9.2). Catalysed by pyruvate, water dikinase: Igni_1113.
* Acetate <=> Acetyl-CoA. ATP + Acetate + CoA <=> ADP + Acetyl-CoA + Orthophosphate (R00229, EC 6.2.1.13). Catalysed by acetate---CoA ligase (ADP-forming) subunit beta: Igni_0385.
* Acetate <=> Acetyl adenylate. ATP + Acetate <=> Diphosphate + Acetyl adenylate (R00316, EC 6.2.1.1). Catalysed by acetyl-CoA synthetase: Igni_0256.
* Acetyl adenylate <=> Acetyl-CoA. Acetyl adenylate + CoA <=> AMP + Acetyl-CoA (R00236, EC 6.2.1.1). Catalysed by acetyl-CoA synthetase: Igni_0256.
* Acetyl-CoA => Acetoacetyl-CoA. 2 Acetyl-CoA <=> CoA + Acetoacetyl-CoA (R00238, EC 2.3.1.9). Catalysed by acetyl-CoA C-acetyltransferase: Igni_1401, Igni_0377.
* Acetyl-CoA => alpha-Isopropylmalate. alpha-Isopropylmalate + CoA <=> Acetyl-CoA + 3-Methyl-2-oxobutanoic acid + H2O (R01213, EC 2.3.3.13). Catalysed by 2-isopropylmalate synthase: Igni_0983, Igni_0645, Igni_1249.
* (S)-Malate <=> Fumarate. (S)-Malate <=> Fumarate + H2O (R01082, EC 4.2.1.2). Catalysed by fumarate hydratase, class I: Igni_0678.
* (R)-S-Lactoylglutathione => (R)-Lactate. (R)-S-Lactoylglutathione + H2O <=> Glutathione + (R)-Lactate (R01736, EC 3.1.2.6). Catalysed by hydroxyacylglutathione hydrolase: Igni_0468.

## Compounds on the reference map, across all species
Pyruvate; Acetyl-CoA; Acetate; Oxaloacetate; Succinate; Formate; Thiamin diphosphate; Phosphoenolpyruvate; Malonyl-CoA; Acetaldehyde; Fumarate; (S)-Malate; (S)-Lactate; Acetyl phosphate; (R)-Lactate; Acetoacetyl-CoA; (S)-Lactaldehyde; Ethanol; Methylglyoxal; (R)-Lactaldehyde; (R)-2-Hydroxybutane-1,2,4-tricarboxylate; (R)-2-Ethylmalate; alpha-Isopropylmalate; Acetylenedicarboxylate; (R)-S-Lactoylglutathione; 2-Hydroxyethylenedicarboxylate; 2-(alpha-Hydroxyethyl)thiamine diphosphate; Acetyl adenylate; 2-Propylmalate; Enzyme N6-(lipoyl)lysine; Enzyme N6-(dihydrolipoyl)lysine; [Dihydrolipoyllysine-residue acetyltransferase] S-acetyldihydrolipoyllysine

## Modules complete in this genome
* CAM (Crassulacean acid metabolism), dark (M00168)
* Pyruvate oxidation, pyruvate => acetyl-CoA (M00307)

## Related pathways
* Glycolysis / Gluconeogenesis; Citrate cycle (TCA cycle); Fatty acid biosynthesis; Alanine, aspartate and glutamate metabolism; Glycine, serine and threonine metabolism; Valine, leucine and isoleucine biosynthesis; Lysine biosynthesis; Glyoxylate and dicarboxylate metabolism; Propanoate metabolism; Butanoate metabolism; Nicotinate and nicotinamide metabolism
